D-ribose degradation in Acidomonas methanolica NBRC 104435

Class: Carbohydrate metabolism. Proteins placed by automatic annotation (unreviewed entries).

Sub-pathway: D-ribose 5-phosphate from beta-D-ribopyranose
Step 2 of 2: ribokinase (EC 2.7.1.15). Genes: rbsK (Amme_040_028, A0A023D570)
  D-ribose + ATP = D-ribose 5-phosphate + ADP + H(+) [RHEA:13697]
